Folate biosynthesis - Bradyrhizobium ottawaense
KEGG pathway bot00790
Organism: Bradyrhizobium ottawaense (Prokaryotes > Bacteria > Alphaproteobacteria > Bradyrhizobium)
The steps and any description are KEGG's general ones. This genome's genes are matched to them by orthology.
Class: Metabolism > Metabolism of cofactors and vitamins

Tetrahydrofolate biosynthesis, GTP => THF (module M00126, complete in this genome):
1) GTP => Formamidopyrimidine nucleoside triphosphate. GTP + H2O <=> Formamidopyrimidine nucleoside triphosphate (R00428, EC 3.5.4.16). Catalysed by GTP cyclohydrolase IA: folE (CIT37_38680), folE (CIT37_26755).
2) Formamidopyrimidine nucleoside triphosphate => 2,5-Diaminopyrimidine nucleoside triphosphate. Formamidopyrimidine nucleoside triphosphate + H2O <=> 2,5-Diaminopyrimidine nucleoside triphosphate + Formate (R05046, EC 3.5.4.16). Catalysed by GTP cyclohydrolase IA: folE.
3) 2,5-Diaminopyrimidine nucleoside triphosphate <=> 2,5-Diamino-6-(5'-triphosphoryl-3',4'-trihydroxy-2'-oxopentyl)-amino-4-oxopyrimidine (R05048, EC 3.5.4.16). Catalysed by GTP cyclohydrolase IA: folE.
4) 2,5-Diamino-6-(5'-triphosphoryl-3',4'-trihydroxy-2'-oxopentyl)-amino-4-oxopyrimidine => 7,8-Dihydroneopterin 3'-triphosphate. 7,8-Dihydroneopterin 3'-triphosphate + H2O <=> 2,5-Diamino-6-(5'-triphosphoryl-3',4'-trihydroxy-2'-oxopentyl)-amino-4-oxopyrimidine (R04639, EC 3.5.4.16). Catalysed by GTP cyclohydrolase IA: folE.
5) 7,8-Dihydroneopterin 3'-triphosphate => Dihydroneopterin phosphate. Reaction R04638. No gene is listed for this step.
6) Dihydroneopterin phosphate => 7,8-Dihydroneopterin. Reaction R04621. No gene is listed for this step.
Alternative to steps 5-6: 7,8-Dihydroneopterin 3'-triphosphate => 7,8-Dihydroneopterin. 7,8-Dihydroneopterin 3'-triphosphate + 3 H2O <=> 7,8-Dihydroneopterin + 3 Orthophosphate (R04620, EC 3.1.3.1). Catalysed by alkaline phosphatase: CIT37_11835; alkaline phosphatase D: CIT37_11770, CIT37_40565, CIT37_35970.
7) 7,8-Dihydroneopterin => 6-(Hydroxymethyl)-7,8-dihydropterin. 7,8-Dihydroneopterin <=> Glycolaldehyde + 6-(Hydroxymethyl)-7,8-dihydropterin (R03504, EC 4.1.2.25). Catalysed by 7,8-dihydroneopterin aldolase/epimerase/oxygenase: folB (CIT37_38300).
8) 6-(Hydroxymethyl)-7,8-dihydropterin => 6-Hydroxymethyl-7,8-dihydropterin diphosphate. ATP + 6-(Hydroxymethyl)-7,8-dihydropterin <=> AMP + 6-Hydroxymethyl-7,8-dihydropterin diphosphate (R03503, EC 2.7.6.3). Catalysed by 2-amino-4-hydroxy-6-hydroxymethyldihydropteridine diphosphokinase: folK (CIT37_38305).
9) From the product of step 7: 6-(Hydroxymethyl)-7,8-dihydropterin => Dihydropteroate. 6-(Hydroxymethyl)-7,8-dihydropterin + 4-Aminobenzoate <=> Dihydropteroate + H2O (R03066, EC 2.5.1.15). Catalysed by dihydropteroate synthase: folP (CIT37_38295).
10) From the product of step 8: 6-Hydroxymethyl-7,8-dihydropterin diphosphate => Dihydropteroate. 6-Hydroxymethyl-7,8-dihydropterin diphosphate + 4-Aminobenzoate <=> Diphosphate + Dihydropteroate (R03067, EC 2.5.1.15). Catalysed by dihydropteroate synthase: folP.
11) Dihydropteroate => Dihydrofolate. ATP + Dihydropteroate + L-Glutamate <=> ADP + Orthophosphate + Dihydrofolate (R02237, EC 6.3.2.12, 6.3.2.17). Catalysed by dihydrofolate synthase / folylpolyglutamate synthase: CIT37_10520.
12) Dihydrofolate <=> Tetrahydrofolate. Tetrahydrofolate + NAD+ <=> Dihydrofolate + NADH + H+ (R00936, EC 1.5.1.3). Catalysed by dihydrofolate reductase: CIT37_22040. Alternatively: Tetrahydrofolate + NADP+ <=> Dihydrofolate + NADPH + H+ (R00939, EC 1.5.1.3). Catalysed by dihydrofolate reductase: CIT37_22040.

PreQ1 biosynthesis, GTP => 7-Aminomethyl-7-deazaguanine (module M00988, complete in this genome):
1) GTP => Formamidopyrimidine nucleoside triphosphate. Reaction R00428 (folE), as in step 1 of module M00126.
2) Formamidopyrimidine nucleoside triphosphate => 2,5-Diaminopyrimidine nucleoside triphosphate. Reaction R05046 (folE), as in step 2 of module M00126.
3) 2,5-Diaminopyrimidine nucleoside triphosphate => 2,5-Diamino-6-(5'-triphosphoryl-3',4'-trihydroxy-2'-oxopentyl)-amino-4-oxopyrimidine. Reaction R05048 (folE), as in step 3 of module M00126.
4) 2,5-Diamino-6-(5'-triphosphoryl-3',4'-trihydroxy-2'-oxopentyl)-amino-4-oxopyrimidine => 7,8-Dihydroneopterin 3'-triphosphate. Reaction R04639 (folE), as in step 4 of module M00126.
5) 7,8-Dihydroneopterin 3'-triphosphate => 6-Carboxy-5,6,7,8-tetrahydropterin. 7,8-Dihydroneopterin 3'-triphosphate + H2O <=> 6-Carboxy-5,6,7,8-tetrahydropterin + Acetaldehyde + Triphosphate (R09959, EC 4.1.2.50). Catalysed by 6-pyruvoyltetrahydropterin/6-carboxytetrahydropterin synthase: queD (CIT37_08280).
6) 6-Carboxy-5,6,7,8-tetrahydropterin => 7-Carboxy-7-carbaguanine. 6-Carboxy-5,6,7,8-tetrahydropterin <=> 7-Carboxy-7-carbaguanine + Ammonia (R10002, EC 4.3.99.3). Catalysed by 7-carboxy-7-deazaguanine synthase: queE (CIT37_00210).
7) 7-Carboxy-7-carbaguanine => 7-Cyano-7-carbaguanine. 2 ATP + Ammonia + 7-Carboxy-7-carbaguanine <=> 2 AMP + 2 Diphosphate + 7-Cyano-7-carbaguanine (R09978, EC 6.3.4.20). Catalysed by 7-cyano-7-deazaguanine synthase: queC (CIT37_31455).
8) 7-Cyano-7-carbaguanine => 7-Aminomethyl-7-carbaguanine. 7-Aminomethyl-7-carbaguanine + 2 NADP+ <=> 7-Cyano-7-carbaguanine + 2 NADPH + 2 H+ (R07605, EC 1.7.1.13). Catalysed by 7-cyano-7-deazaguanine reductase: queF (CIT37_30205).

Molybdenum cofactor biosynthesis, GTP => molybdenum cofactor (module M00880, complete in this genome):
1) GTP => (8S)-3',8-Cyclo-7,8-dihydroguanosine 5'-triphosphate. GTP + S-Adenosyl-L-methionine + Reduced acceptor <=> (8S)-3',8-Cyclo-7,8-dihydroguanosine 5'-triphosphate + 5'-Deoxyadenosine + L-Methionine + Acceptor (R09394, EC 4.1.99.22). Catalysed by GTP 3',8-cyclase: moaA (CIT37_35160).
2) (8S)-3',8-Cyclo-7,8-dihydroguanosine 5'-triphosphate => Precursor Z. (8S)-3',8-Cyclo-7,8-dihydroguanosine 5'-triphosphate + H2O <=> Precursor Z + Diphosphate (R11372, EC 4.6.1.17). Catalysed by cyclic pyranopterin monophosphate synthase: moaC (CIT37_30130).
3) Precursor Z => Molybdopterin. Precursor Z + 2 Thiocarboxy-[sulfur-carrier protein] <=> Molybdopterin + 2 Sulfur-carrier protein (R09395, EC 2.8.1.12). Catalysed by molybdopterin synthase catalytic subunit: CIT37_17830.
4) Molybdopterin => Adenylated molybdopterin. ATP + Molybdopterin <=> Diphosphate + Adenylated molybdopterin (R09726, EC 2.7.7.75). Catalysed by molybdopterin adenylyltransferase: moaB (CIT37_41160).
5) Adenylated molybdopterin => Molybdoenzyme molybdenum cofactor. Adenylated molybdopterin + Molybdate <=> Molybdoenzyme molybdenum cofactor + AMP + H2O (R09735, EC 2.10.1.1). Catalysed by molybdopterin molybdotransferase: glp (CIT37_01485), CIT37_01510, glp (CIT37_30040), CIT37_01515.

Further reactions:
GTP => 2,5-Diamino-6-(5-phospho-D-ribosylamino)pyrimidin-4(3H)-one. GTP + 4 H2O <=> Formate + 2,5-Diamino-6-(5-phospho-D-ribosylamino)pyrimidin-4(3H)-one + 2 Orthophosphate (R00425, EC 3.5.4.25). Catalysed by 3,4-dihydroxy 2-butanone 4-phosphate synthase / GTP cyclohydrolase II: ribB (CIT37_06915), ribB (CIT37_40520).
7,8-Dihydroneopterin 3'-triphosphate => 6-Pyruvoyltetrahydropterin. 7,8-Dihydroneopterin 3'-triphosphate <=> 6-Pyruvoyltetrahydropterin + Triphosphate (R04286, EC 4.2.3.12). Catalysed by 6-pyruvoyltetrahydropterin/6-carboxytetrahydropterin synthase: queD.
7,8-Dihydroneopterin => 7,8-Dihydroxanthopterin. 7,8-Dihydroneopterin + Oxygen <=> 7,8-Dihydroxanthopterin + Formate + Glycolaldehyde (R11037, EC 1.13.11.81). Catalysed by 7,8-dihydroneopterin aldolase/epimerase/oxygenase: folB.
7,8-Dihydroneopterin <=> 7,8-Dihydromonapterin (R11073, EC 5.1.99.8). Catalysed by 7,8-dihydroneopterin aldolase/epimerase/oxygenase: folB.
4-(beta-D-Ribofuranosyl)aniline 5'-phosphate + 6-Hydroxymethyl-7,8-dihydropterin diphosphate => N-[(7,8-Dihydropterin-6-yl)methyl]-4-(beta-D-ribofuranosyl)aniline 5'-phosphate. 6-Hydroxymethyl-7,8-dihydropterin diphosphate + 4-(beta-D-Ribofuranosyl)aniline 5'-phosphate <=> N-[(7,8-Dihydropterin-6-yl)methyl]-4-(beta-D-ribofuranosyl)aniline 5'-phosphate + Diphosphate (R10339, EC 2.5.1.105). Catalysed by 7,8-dihydropterin-6-yl-methyl-4-(beta-D-ribofuranosyl)aminobenzene 5'-phosphate synthase: CIT37_18080.
Dihydrofolate <=> Folate. Dihydrofolate + NAD+ <=> Folate + NADH + H+ (R02235, EC 1.5.1.3). Catalysed by dihydrofolate reductase: CIT37_22040.
Folate => Tetrahydrofolate. Tetrahydrofolate + 2 NAD+ <=> Folate + 2 NADH + 2 H+ (R00937, EC 1.5.1.3). Catalysed by dihydrofolate reductase: CIT37_22040.
Tetrahydrofolate <=> THF-L-glutamate. ATP + Tetrahydrofolate + L-Glutamate <=> ADP + Orthophosphate + THF-L-glutamate (R00942, EC 6.3.2.17). Catalysed by dihydrofolate synthase / folylpolyglutamate synthase: CIT37_10520.
Folate => Tetrahydrofolate. Tetrahydrofolate + 2 NADP+ <=> Folate + 2 NADPH + 2 H+ (R00940, EC 1.5.1.3). Catalysed by dihydrofolate reductase: CIT37_22040.
Dihydrofolate <=> Folate. Dihydrofolate + NADP+ <=> Folate + NADPH + H+ (R02236, EC 1.5.1.3). Catalysed by dihydrofolate reductase: CIT37_22040.
4a-Hydroxytetrahydrobiopterin => Dihydrobiopterin. 4a-Hydroxytetrahydrobiopterin <=> Dihydrobiopterin + H2O (R04734, EC 4.2.1.96). Catalysed by 4a-hydroxytetrahydrobiopterin dehydratase: CIT37_11780.
7,8-Dihydrobiopterin => Tetrahydrobiopterin. Tetrahydrobiopterin + NADP+ <=> 7,8-Dihydrobiopterin + NADPH + H+ (R11765, EC 1.5.1.3). Catalysed by dihydrofolate reductase: CIT37_22040.
Molybdoenzyme molybdenum cofactor => Guanylyl molybdenum cofactor. Molybdoenzyme molybdenum cofactor + GTP <=> Guanylyl molybdenum cofactor + Diphosphate (R11581, EC 2.7.7.77). Catalysed by molybdenum cofactor guanylyltransferase: mobA (CIT37_01500).
Molybdoenzyme molybdenum cofactor => Cytidylyl molybdenum cofactor. Molybdoenzyme molybdenum cofactor + CTP <=> Cytidylyl molybdenum cofactor + Diphosphate (R11582, EC 2.7.7.76). Catalysed by molybdenum cofactor cytidylyltransferase: CIT37_26050.
Chorismate => 4-Amino-4-deoxychorismate. Chorismate + L-Glutamine <=> 4-Amino-4-deoxychorismate + L-Glutamate (R01716, EC 2.6.1.85). Catalysed by para-aminobenzoate synthetase component II: CIT37_02525; para-aminobenzoate synthetase component I: pabB (CIT37_02520).
THF-polyglutamate <=> THF-polyglutamate. ATP + THF-polyglutamate(n) + L-Glutamate <=> ADP + Orthophosphate + THF-polyglutamate(n+1) (R04241, EC 6.3.2.17). Catalysed by dihydrofolate synthase / folylpolyglutamate synthase: CIT37_10520.

Compounds on the reference map, across all species:
GTP; Tetrahydrofolate; 5-Phospho-alpha-D-ribose 1-diphosphate; 4-Hydroxybenzoate; Chorismate; Glycolaldehyde; Dihydrobiopterin; Tetrahydrobiopterin; Dihydrofolate; Folate; 4-Aminobenzoate; Sepiapterin; Dihydropteroate; 5,6,7,8-Tetrahydromethanopterin; 6-(Hydroxymethyl)-7,8-dihydropterin; 2,5-Diamino-6-(5-phospho-D-ribosylamino)pyrimidin-4(3H)-one; Pyrimidodiazepine; 7,8-Dihydrobiopterin; THF-polyglutamate; 6-Pyruvoyltetrahydropterin; 6-Lactoyl-5,6,7,8-tetrahydropterin; 6-Hydroxymethyl-7,8-dihydropterin diphosphate; 7,8-Dihydroneopterin; 7,8-Dihydroneopterin 3'-triphosphate; Formamidopyrimidine nucleoside triphosphate; 2,5-Diaminopyrimidine nucleoside triphosphate; Molybdopterin; Dihydroneopterin phosphate; Neopterin; 7,8-Dihydromethanopterin; 2,5-Diamino-6-(5'-triphosphoryl-3',4'-trihydroxy-2'-oxopentyl)-amino-4-oxopyrimidine; Biopterin; THF-L-glutamate; 4-Amino-4-deoxychorismate; 4a-Hydroxytetrahydrobiopterin; 7-Cyano-7-carbaguanine; 7-Aminomethyl-7-carbaguanine; Molybdoenzyme molybdenum cofactor; Precursor Z; Tetrahydrosarcinapterin; Adenylated molybdopterin; Guanylyl molybdenum cofactor; 6-Carboxy-5,6,7,8-tetrahydropterin; 7-Carboxy-7-carbaguanine; L-threo-Tetrahydrobiopterin; 4-(beta-D-Ribofuranosyl)aniline 5'-phosphate; N-[(7,8-Dihydropterin-6-yl)methyl]-4-(beta-D-ribofuranosyl)aniline 5'-phosphate; 7,8-Dihydroneopterin 2'-phosphate; 7,8-Dihydroneopterin 2',3'-cyclic phosphate; 5,6,7,8-Tetrahydromonapterin; 7,8-Dihydromonapterin; 7,8-Dihydroxanthopterin; 7,8-Dihydromonapterin 3'-triphosphate; 4-(beta-D-Ribofuranosyl)phenol 5'-phosphate; (8S)-3',8-Cyclo-7,8-dihydroguanosine 5'-triphosphate; Cytidylyl molybdenum cofactor; Thio-molybdenum cofactor; 6-(1'-Hydroxy-2'-oxopropyl)-tetrahydropterin

Modules complete in this genome:
Tetrahydrofolate biosynthesis, GTP => THF (M00126)
Molybdenum cofactor biosynthesis, GTP => molybdenum cofactor (M00880)
PreQ1 biosynthesis, GTP => 7-Aminomethyl-7-deazaguanine (M00988)

Related pathways:
Purine metabolism; Benzoate degradation; Phenylalanine, tyrosine and tryptophan biosynthesis; One carbon pool by folate; Methane metabolism
